Pathway: Mycolic acid biosynthesis - Neomoorella carbonis
KEGG pathway ncj00074
Organism: Neomoorella carbonis (Prokaryotes > Bacteria > Clostridia > Neomoorella)
Genes are placed on KEGG's reference pathway by orthology. The organism may not use every step.
Only part of this genome's gene assignments is listed here.
Class: Metabolism > Lipid metabolism

[Reactions]
  Malonyl-CoA + Acyl-carrier protein => Malonyl-[acyl-carrier protein]. Malonyl-CoA + Acyl-carrier protein <=> CoA + Malonyl-[acyl-carrier protein] (R01626, EC 2.3.1.39). Catalysed by [acyl-carrier-protein] S-malonyltransferase: fabD (MCACP_09930).
  Apo-[acyl-carrier protein] => Acyl-carrier protein. CoA + Apo-[acyl-carrier protein] <=> Adenosine 3',5'-bisphosphate + Acyl-carrier protein (R01625, EC 2.7.8.7). Catalysed by holo-[acyl-carrier protein] synthase: acpS (MCACP_24350).
